One subsystem of Gut microbiome atlas model msp_0187, a genome-scale metabolic model of Bacteroides togonis (metagenomic species pangenome msp_0187): 22 reactions.
The model file names no subsystems; reactions are grouped by the subsystem or pathway that their identifiers have in BiGG, VMH, KEGG or MetaCyc, so a group may be only a fragment of its pathway.

- H2O + NADP + 2,5-Dioxopentanoate → NADPH + 2-Oxoglutarate + 2 H+ in the cytosol. 2,5-dioxopentanoate:NADP+ 5-oxidoreductase (EC 1.2.1.26), no gene assigned.
- UTP + Glucose-1-phosphate ⇌ PPi + UDP-glucose in the cytosol. UTP:alpha-D-glucose-1-phosphate uridylyltransferase (EC 2.7.7.9), no gene assigned.
- H2O + 2 NAD + UDP-glucose → 2 NADH + 3 H+ + UDPglucuronate in the cytosol. UDPglucose:NAD+ oxidoreductase (EC 1.1.1.22), no gene assigned.
- NADP + Xylose ⇌ NADPH + H+ + D-Xylonolactone in the cytosol. D-xylose:NADP+ 1-oxidoreductase (EC 1.1.1.179), no gene assigned.
- ATP + D-Ribulose → ADP + D-Ribulose5-phosphate in the cytosol. ATP:D-ribulose 5-phosphotransferase (EC 2.7.1.16, 2.7.1.47), no gene assigned.
- D-Altronate → H2O + 2-keto-3-deoxygluconate in the cytosol. D-Altronate hydro-lyase (EC 4.2.1.7), no gene assigned.
- ATP + D-Lyxulose → ADP + D-Xylulose5-phosphate in the cytosol. ATP:D-xylulose 5-phosphotransferase (EC 2.7.1.17), no gene assigned.
- L-ribulose-5-phosphate ⇌ D-Xylulose5-phosphate in the cytosol. L-ribulose-5-phosphate 4-epimerase (EC 5.1.3.4), no gene assigned.
- L-Arabinose ⇌ L-Ribulose in the cytosol. L-Arabinose ketol-isomerase (EC 5.3.1.4), no gene assigned.
- ATP + L-Ribulose → ADP + L-ribulose-5-phosphate in the cytosol. ATP:L-ribulose 5-phosphotransferase (EC 2.7.1.16), no gene assigned.
- ATP + L-Lyxulose ⇌ ADP + L-Xylulose 1-phosphate in the cytosol. ATP:L-rhamnulose 1-phosphotransferase (EC 2.7.1.5), no gene assigned.
- L-Xylulose 1-phosphate → Glycerone-phosphate + Glycolaldehyde in the cytosol. L-Xylulose 1-phosphate lactaldehyde-lyase (EC 4.1.2.19), no gene assigned.
- NAD + D-Altronate ⇌ NADH + H+ + D-Tagaturonate in the cytosol. D-Altronate:NAD+ 3-oxidoreductase (EC 1.1.1.58), no gene assigned.
- D-Galacturonate ⇌ D-Tagaturonate in the cytosol. D-Galacturonate ketol-isomerase (EC 5.3.1.12), no gene assigned.
- CTP + Ribitol 5-phosphate ⇌ PPi + CDP-ribitol in the cytosol. CTP:D-ribitol-5-phosphate cytidylyltransferase (EC 2.7.7.40), no gene assigned.
- 4-(4-Deoxy-alpha-D-gluc-4-enuronosyl)-D-galacturonate → 2 5-Dehydro-4-deoxy-D-glucuronate in the cytosol. 4-(4-Deoxy-alpha-D-gluc-4-enuronosyl)-D-galacturonate lyase (EC 4.2.2.6), no gene assigned.
- 5-Dehydro-4-deoxy-D-glucuronate ⇌ 2,5-Diketo-3-deoxy-D-gluconate in the cytosol. 5-Dehydro-4-deoxy-D-glucuronate ketol-isomerase (EC 5.3.1.17), no gene assigned.
- NADH + H+ + 2,5-Diketo-3-deoxy-D-gluconate → NAD + 2-keto-3-deoxygluconate in the cytosol. 2-Dehydro-3-deoxy-D-gluconate:NAD+ 5-oxidoreductase (EC 1.1.1.125, 1.1.1.127), no gene assigned.
- D-Mannonate → H2O + 2-keto-3-deoxygluconate in the cytosol. D-mannonate hydro-lyase (EC 4.2.1.8), no gene assigned.
- H2O + Digalacturonate → 2 D-Galacturonate in the cytosol. rxn05122 (EC 3.2.1.67), no gene assigned.
- H2O + Glucuronide → Alcohol + Glucuronate in the cytosol. beta-D-Glucuronoside glucuronosohydrolase (EC 3.2.1.31), no gene assigned.
- Glucuronate ⇌ D-Fructuronate in the cytosol. D-Glucuronate ketol-isomerase (EC 5.3.1.12), no gene assigned.

Subsystem: Pentose and glucuronate interconversions